Valine degradation

Organism: Brassica rapa
Source: Plant Reactome R-BRA-1119479; GO: L-valine catabolic process (GO:0006574)

Inferred computationally, by protein orthology, from the curated rice pathway; names of forms and residue numbers follow that pathway's proteins.

Part of: Amino acid catabolism

Steps in order:

1. Conversion of 3-hydroxy-isobutyryl-CoA to 3-hydroxy-isobutyrate
Inputs: H2O + 3-hydroxy-isobutyryl-CoA
Outputs: 3-hydroxy-isobutyrate + CoA-SH
Location: mitochondrial matrix
Catalyst: A08p025570.1_BraROA, 3-hydroxyisobutyryl-CoA hydrolase activity (EC 3.1.2.4)
Where:
  3-hydroxy-isobutyryl-CoA = 3-hydroxy-2-methylpropanoyl-CoA
  3-hydroxy-isobutyrate = 3-hydroxyisobutyric acid
  CoA-SH = coenzyme A(4-)
Next: step 2

2. Conversion of 3-hydroxy-isobutyrate to methylmalonate-semialdehyde
Inputs: 3-hydroxy-isobutyrate + NAD+
Outputs: NADH + methylmalonate-semialdehyde
Location: mitochondrial matrix
Catalyst: A08p022120.1_BraROA [mitochondrial inner membrane], 3-hydroxyisobutyrate dehydrogenase activity (EC 1.1.1.31)
Where:
  methylmalonate-semialdehyde = (S)-methylmalonate semialdehyde
Next: step 3

3. Conversion of methylmalonate-semialdehyde to Propionyl-CoA
Inputs: methylmalonate-semialdehyde + CoA-SH + NAD+
Outputs: PROP-CoA + CO2 + NADH
Location: mitochondrial matrix
Catalyst: A09p011550.1_BraROA, methylmalonate-semialdehyde dehydrogenase (acylating, NAD+) activity (EC 1.2.1.27)
Where:
  PROP-CoA = propionyl-CoA(4-)

4. Conversion of L-Val to KIV
Inputs: 2OG + L-Val
Outputs: KIV + L-Glu
Location: mitochondrial matrix
Catalyst: Homologues of Branched-chain amino acid aminotransferase, branched-chain-amino-acid:2-oxoglutarate transaminase activity (EC 2.6.1.42)
Where:
  2OG = 2-oxoglutarate(2-)
  L-Val = L-valine zwitterion
  KIV = 3-methyl-2-oxobutanoate
  L-Glu = L-glutamate(1-)
  Homologues of Branched-chain amino acid aminotransferase = any of A06p007860.1_BraROA, A03p044020.1_BraROA, A05g508240.1_BraROA, A08p042900.1_BraROA, A08p004020.1_BraROA, A06p003990.1_BraROA, A02g502810.1_BraROA, A08p042890.1_BraROA
Next: step 5

5. Conversion of KIV to ISB-CoA
Inputs: CoA-SH + KIV + NAD+
Outputs: CO2 + ISB-CoA + NADH
Location: mitochondrial matrix
Catalyst: 2-oxoisovalerate dehydrogenase, obsolete branched-chain alpha-keto acid dehydrogenase activity (EC 1.2.1.25)
Where:
  ISB-CoA = isobutyryl-CoA(4-)
  2-oxoisovalerate dehydrogenase = complex of Homologues of 2-oxoisovalerate dehydrogenase alpha subunit, Homologues of Branched-chain alpha-keto acid decarboxylase E1 beta subunit
  Homologues of 2-oxoisovalerate dehydrogenase alpha subunit = any of A03p004170.1_BraROA, A06p019410.1_BraROA
  Homologues of Branched-chain alpha-keto acid decarboxylase E1 beta subunit = any of A02p047440.1_BraROA, A08p000780.1_BraROA
Next: step 6

6. Conversion of ISB-CoA to MACR-CoA
Inputs: FAD + ISB-CoA
Outputs: FADH2 + MACR-CoA
Location: mitochondrial matrix
Catalyst: A06p024560.1_BraROA, 3-methylbutanoyl-CoA dehydrogenase activity (EC 1.3.8.4)
Where:
  MACR-CoA = methacrylyl-CoA(4-)

Genes (16): A02g502810.1_BraROA, A02p047440.1_BraROA, A03p004170.1_BraROA, A03p044020.1_BraROA, A05g508240.1_BraROA, A06p003990.1_BraROA, A06p007860.1_BraROA, A06p019410.1_BraROA, A06p024560.1_BraROA, A08p000780.1_BraROA, A08p004020.1_BraROA, A08p022120.1_BraROA, A08p025570.1_BraROA, A08p042890.1_BraROA, A08p042900.1_BraROA, A09p011550.1_BraROA